A KEGG organism pathway
Organism: Sporolactobacillus terrae (Prokaryotes > Bacteria > Bacilli > Sporolactobacillus)
Projected from a reference pathway through KEGG orthologs, so not all of it need apply to this organism.

## Reaction sequence 1
1. D-Fructose 6-phosphate => D-Glucosamine 6-phosphate. L-Glutamine + D-Fructose 6-phosphate <=> L-Glutamate + D-Glucosamine 6-phosphate (R00768, EC 2.6.1.16). Catalysed by glutamine---fructose-6-phosphate transaminase (isomerizing): glmS (C0679_01195).
2. D-Glucosamine 6-phosphate <=> alpha-D-Glucosamine 1-phosphate. alpha-D-Glucosamine 1-phosphate <=> D-Glucosamine 6-phosphate (R02060, EC 5.4.2.10). Catalysed by phosphoglucosamine mutase: C0679_01185.
3. alpha-D-Glucosamine 1-phosphate => N-Acetyl-alpha-D-glucosamine 1-phosphate. Acetyl-CoA + alpha-D-Glucosamine 1-phosphate <=> CoA + N-Acetyl-alpha-D-glucosamine 1-phosphate (R05332, EC 2.3.1.157). Catalysed by bifunctional UDP-N-acetylglucosamine pyrophosphorylase / glucosamine-1-phosphate N-acetyltransferase: glmU (C0679_00325).
4. N-Acetyl-alpha-D-glucosamine 1-phosphate => UDP-N-acetyl-alpha-D-glucosamine. UTP + N-Acetyl-alpha-D-glucosamine 1-phosphate <=> Diphosphate + UDP-N-acetyl-alpha-D-glucosamine (R00416, EC 2.7.7.23). Catalysed by bifunctional UDP-N-acetylglucosamine pyrophosphorylase / glucosamine-1-phosphate N-acetyltransferase: glmU.
5. UDP-N-acetyl-alpha-D-glucosamine => UDP-N-acetyl-3-(1-carboxyvinyl)-D-glucosamine. Phosphoenolpyruvate + UDP-N-acetyl-alpha-D-glucosamine <=> UDP-N-acetyl-3-(1-carboxyvinyl)-D-glucosamine + Orthophosphate (R00660, EC 2.5.1.7). Catalysed by UDP-N-acetylglucosamine 1-carboxyvinyltransferase: murA (C0679_14185), C0679_14310.
6. UDP-N-acetyl-3-(1-carboxyvinyl)-D-glucosamine => UDP-N-acetylmuramate. UDP-N-acetylmuramate + NAD+ <=> UDP-N-acetyl-3-(1-carboxyvinyl)-D-glucosamine + NADH + H+ (R03191, EC 1.3.1.98). Catalysed by UDP-N-acetylmuramate dehydrogenase: C0679_12000. Alternatively: UDP-N-acetylmuramate + NADP+ <=> UDP-N-acetyl-3-(1-carboxyvinyl)-D-glucosamine + NADPH + H+ (R03192, EC 1.3.1.98). Catalysed by UDP-N-acetylmuramate dehydrogenase: C0679_12000.

## Reaction sequence 2
1. alpha-D-Glucose => alpha-D-Glucose 6-phosphate. ATP + alpha-D-Glucose <=> ADP + alpha-D-Glucose 6-phosphate (R01786, EC 2.7.1.2). Catalysed by glucokinase: C0679_09235.
2. alpha-D-Glucose 6-phosphate <=> D-Glucose 1-phosphate. D-Glucose 1-phosphate <=> alpha-D-Glucose 6-phosphate (R00959, EC 5.4.2.2). Catalysed by phosphoglucomutase: C0679_11110.
3. D-Glucose 1-phosphate <=> UDP-glucose. UTP + D-Glucose 1-phosphate <=> Diphosphate + UDP-glucose (R00289, EC 2.7.7.9). Catalysed by UTP--glucose-1-phosphate uridylyltransferase: galU (C0679_02310), galU (C0679_02420).

## Reaction sequence 3
1. UDP-glucose <=> UDP-alpha-D-galactose (R00291, EC 5.1.3.2). Catalysed by UDP-glucose 4-epimerase: C0679_03355, galE (C0679_14080), C0679_15165.
2. UDP-alpha-D-galactose <=> UDP-alpha-D-galactofuranose (R00505, EC 5.4.99.9). Catalysed by UDP-galactopyranose mutase: glf (C0679_02350).

## Reaction sequence 4 (genes listed for only part of it)
1. D-Fructose 6-phosphate <=> D-Mannose 6-phosphate. D-Mannose 6-phosphate <=> D-Fructose 6-phosphate (R00772, EC 5.3.1.8). Catalysed by mannose-6-phosphate isomerase: manA (C0679_04240).
2. D-Mannose 6-phosphate <=> D-Mannose 1-phosphate. Reaction R01818. No gene is listed for this step.
3. D-Mannose 1-phosphate <=> GDP-mannose. GTP + D-Mannose 1-phosphate <=> Diphosphate + GDP-mannose (R00885, EC 2.7.7.13). Catalysed by mannose-1-phosphate guanylyltransferase: C0679_04080.

## Further reactions
- UDP-glucose => UDP-glucuronate. UDP-glucose + H2O + 2 NAD+ <=> UDP-glucuronate + 2 NADH + 2 H+ (R00286, EC 1.1.1.22). Catalysed by UDPglucose 6-dehydrogenase: C0679_03335.
- D-Glucosamine 6-phosphate => D-Fructose 6-phosphate. D-Glucosamine 6-phosphate + H2O <=> D-Fructose 6-phosphate + Ammonia (R00765, EC 3.5.99.6). Catalysed by glucosamine-6-phosphate deaminase: nagB (C0679_07430).
- N-Acetyl-D-glucosamine 6-phosphate => D-Glucosamine 6-phosphate. N-Acetyl-D-glucosamine 6-phosphate + H2O <=> D-Glucosamine 6-phosphate + Acetate (R02059, EC 3.5.1.25). Catalysed by N-acetylglucosamine-6-phosphate deacetylase: nagA (C0679_02730), nagA (C0679_07425).
- N-Acetyl-D-glucosamine => N-Acetyl-D-glucosamine 6-phosphate. Protein N(pi)-phospho-L-histidine + N-Acetyl-D-glucosamine <=> Protein histidine + N-Acetyl-D-glucosamine 6-phosphate (R05199, EC 2.7.1.193). Catalysed by sugar PTS system EIIA component: C0679_12435; N-acetylglucosamine PTS system EIICBA or EIICB component: C0679_05665.
- N-Acetylmuramic acid 6-phosphate <=> N-Acetyl-D-glucosamine 6-phosphate. (R)-Lactate + N-Acetyl-D-glucosamine 6-phosphate <=> N-Acetylmuramic acid 6-phosphate + H2O (R08555, EC 4.2.1.126). Catalysed by N-acetylmuramic acid 6-phosphate etherase: murQ (C0679_11050).
- N-Acetylmuramate => N-Acetylmuramic acid 6-phosphate. N-Acetylmuramate + Protein N(pi)-phospho-L-histidine <=> N-Acetylmuramic acid 6-phosphate + Protein histidine (R08559, EC 2.7.1.192). Catalysed by sugar PTS system EIIA component: C0679_12435.
- alpha-D-Glucose 6-phosphate <=> beta-D-Fructose 6-phosphate (R02740, EC 5.3.1.9). Catalysed by glucose-6-phosphate isomerase: C0679_05430.
- alpha-D-Glucose 6-phosphate <=> D-Fructose 6-phosphate (R13199, EC 5.3.1.9). Catalysed by glucose-6-phosphate isomerase: C0679_05430.
- D-Glucose 1-phosphate <=> ADP-glucose. ATP + D-Glucose 1-phosphate <=> Diphosphate + ADP-glucose (R00948, EC 2.7.7.27). Catalysed by glucose-1-phosphate adenylyltransferase: glgD (C0679_08115), C0679_08120, glgD (C0679_08975).
- UDP-L-arabinose <=> UDP-L-arabinofuranose (R09009, EC 5.4.99.9). Catalysed by UDP-galactopyranose mutase: glf.
- D-Mannose => D-Mannose 6-phosphate. Protein N(pi)-phospho-L-histidine + D-Mannose <=> Protein histidine + D-Mannose 6-phosphate (R02630, EC 2.7.1.191). Catalysed by mannose PTS system EIIA component: C0679_01785; mannose PTS system EIIAB component: C0679_01790, C0679_11000, C0679_11005; mannose PTS system EIIC component: C0679_01795, C0679_10995; mannose PTS system EIID component: C0679_01800, C0679_10990, C0679_12565.
- D-Fructose => D-Fructose 6-phosphate. ATP + D-Fructose <=> ADP + D-Fructose 6-phosphate (R00760, EC 2.7.1.4). Catalysed by fructokinase: C0679_02550.
- D-Glucose => alpha-D-Glucose 6-phosphate. Protein N(pi)-phospho-L-histidine + D-Glucose <=> Protein histidine + alpha-D-Glucose 6-phosphate (R02738, EC 2.7.1.199). Catalysed by sugar PTS system EIIA component: C0679_12435.
- N-Acetyl-D-galactosamine => N-Acetyl-D-galactosamine 6-phosphate. N-Acetyl-D-galactosamine + Protein N(pi)-phospho-L-histidine <=> N-Acetyl-D-galactosamine 6-phosphate + Protein histidine (R08366, EC 2.7.1.-). Catalysed by N-acetylgalactosamine PTS system EIIA component: C0679_02725; N-acetylgalactosamine PTS system EIIB component: C0679_02710; N-acetylgalactosamine PTS system EIIC component: C0679_02715; N-acetylgalactosamine PTS system EIID component: C0679_02720.
- D-Galactosamine => D-Galactosamine 6-phosphate. D-Galactosamine + Protein N(pi)-phospho-L-histidine <=> D-Galactosamine 6-phosphate + Protein histidine (R08367, EC 2.7.1.-). Catalysed by N-acetylgalactosamine PTS system EIIA component: C0679_02725.

This pathway is Amino sugar and nucleotide sugar metabolism - Sporolactobacillus terrae.
KEGG pathway stea00520
Class: Metabolism > Glycan biosynthesis and metabolism

## Modules complete in this genome
- UDP-Glc biosynthesis, Glc => UDP-Glc (M00549)
- UDP-GlcNAc biosynthesis, prokaryotes, Fru-6P => UDP-GlcNAc (M00909)
- UDP-MurNAc biosynthesis, Fru-6P => UDP-MurNAc (M00995)
- UDP-Galf biosynthesis, UDP-Glc => UDP-Galf (M01004)
